Organism: Streptomyces roseus. Proteins placed by automatic annotation (unreviewed entries).

Sub-pathway: 5-aminolevulinate from L-glutamyl-tRNA(Glu)
Step 1 of 2: glutamyl-tRNA reductase (EC 1.2.1.70). Genes: hemA (ACS04_16880, A0A0J6XNB2)
  (S)-4-amino-5-oxopentanoate + tRNA(Glu) + NADP(+) = L-glutamyl-tRNA(Glu) + NADPH + H(+) [RHEA:12344]
Step 2 of 2: glutamate-1-semialdehyde 2,1-aminomutase (EC 5.4.3.8). Genes: hemL (ACS04_01075, A0A0J6XZA8)
  (S)-4-amino-5-oxopentanoate = 5-aminolevulinate [RHEA:14265]

Sub-pathway: coproporphyrinogen-III from 5-aminolevulinate
Step 1 of 4: porphobilinogen synthase (EC 4.2.1.24). Genes: ACS04_16840 (A0A0J6XQY4)
  2 5-aminolevulinate = porphobilinogen + 2 H2O + H(+) [RHEA:24064]
Step 4 of 4: uroporphyrinogen decarboxylase (EC 4.1.1.37). Genes: hemE (ACS04_18410, A0A0J6XN02)
  uroporphyrinogen III + 4 H(+) = coproporphyrinogen III + 4 CO2 [RHEA:19865]

Pathway: protoporphyrin-IX biosynthesis (porphyrin-containing compound metabolism) in Streptomyces roseus.
